A KEGG organism pathway
Organism: Oncorhynchus clarkii lewisi (westslope cutthroat trout) (Eukaryotes > Animals > Fishes > other Teleostei)
Projected from a reference pathway through KEGG orthologs, so not all of it need apply to this organism.

Interactions and regulation (reference wiring, genes placed by orthology):
- Key: -> activation, -| inhibition, => induced expression, =| repressed expression, --- binding, -+- dissociation, ..> indirect effect, -/- lost interaction, ... state change.
- calm2a group (calm2a, 139375089 [CALM], 139382344 [CALM], 139384099 [CALM], 139384816 [CALM], 139386358 [CALM], 139388695 [CALM], 139412263 [CALM], 139418509 [CALM]) --- myo3a/myo3b
- myo3a/myo3b --- 139365174 [ACTB_G1] group (139365174 [ACTB_G1], 139365175 [ACTB_G1], 139365268 [ACTB_G1], 139365269 [ACTB_G1], 139370025 [ACTB_G1], 139396190 [ACTB_G1], 139396191 [ACTB_G1], 139396949 [ACTB_G1], 139396951 [ACTB_G1], 139421675 [ACTB_G1], 139424245 [ACTB_G1])
- 139408873 [GNAQ]/139424277 [GNG13] -> 139374245 [PLCB] group (139374245 [PLCB], 139378789 [PLCB], 139383571 [PLCB], 139383852 [PLCB], 139399621 [PLCB], 139407292 [PLCB], 139407293 [PLCB], 139415358 [PLCB], 139415359 [PLCB], 139415807 [PLCB])
- 139374245 [PLCB] group -> Diacylglycerol; D-myo-Inositol 1,4,5-trisphosphate
- Diacylglycerol -> prkcab group (prkcab, 139370490 [PRKCA], 139424090 [PRKCA], 139424681 [PRKCA])
- D-myo-Inositol 1,4,5-trisphosphate -> 139413352 [ITPR1]
- Calcium cation -> prkcab group
- Calcium cation --- calm2a group

Genes:
- 139388107: G protein-coupled receptor kinase 3 isoform X1 [K00910; EC 2.7.11.15]
- 139408508: G protein-coupled receptor kinase 3-like isoform X1 [K00910; EC 2.7.11.15]
- 139375089: calmodulin-1 [K02183]
- 139382344: calmodulin-1 [K02183]
- 139384099: calmodulin-1 isoform X1 [K02183]
- 139384816: calmodulin-like protein 4 [K02183]
- 139386358: calmodulin-1 [K02183]
- 139388695: calmodulin-1 [K02183]
- calm2a (139410373): calmodulin 2a (phosphorylase kinase, delta) [K02183]
- 139412263: calmodulin-like protein 4 [K02183]
- 139418509: calmodulin-1 [K02183]
- prkcab (139365185): protein kinase C alpha type [K02677; EC 2.7.11.13]
- 139370490: protein kinase C alpha type isoform X1 [K02677; EC 2.7.11.13]
- 139424090: protein kinase C alpha type-like [K02677; EC 2.7.11.13]
- 139424681: protein kinase C alpha type-like [K02677; EC 2.7.11.13]
- 139367948: calcium/calmodulin-dependent protein kinase type II subunit gamma-like isoform X1 [K04515; EC 2.7.11.17]
- 139376619: calcium/calmodulin-dependent protein kinase type II subunit gamma-like isoform X1 [K04515; EC 2.7.11.17]
- 139379081: calcium/calmodulin-dependent protein kinase type II subunit delta isoform X1 [K04515; EC 2.7.11.17]
- 139381196: calcium/calmodulin-dependent protein kinase type II subunit gamma-like isoform X1 [K04515; EC 2.7.11.17]
- 139387813: calcium/calmodulin-dependent protein kinase type II subunit beta-like isoform X1 [K04515; EC 2.7.11.17]
- 139390163: calcium/calmodulin-dependent protein kinase type II subunit beta-like isoform X1 [K04515; EC 2.7.11.17]
- 139395344: calcium/calmodulin-dependent protein kinase type II delta 2 chain-like [K04515; EC 2.7.11.17]
- 139408440: calcium/calmodulin-dependent protein kinase type II subunit beta-like isoform X1 [K04515; EC 2.7.11.17]
- camk2b1 (139411206): calcium/calmodulin-dependent protein kinase (CaM kinase) II beta 1 isoform X1 [K04515; EC 2.7.11.17]
- 139411391: calcium/calmodulin-dependent protein kinase type II subunit gamma-like isoform X1 [K04515; EC 2.7.11.17]
- 139416190: calcium/calmodulin-dependent protein kinase type II delta chain isoform X1 [K04515; EC 2.7.11.17]
- 139418692: calcium/calmodulin-dependent protein kinase type II subunit alpha isoform X1 [K04515; EC 2.7.11.17]
- 139424277: guanine nucleotide-binding protein G(I)/G(S)/G(O) subunit gamma-13-like [K04547]
- 139408873: guanine nucleotide-binding protein G(q) subunit alpha-like isoform X1 [K04634]
- 139413352: inositol 1,4,5-trisphosphate-gated calcium channel ITPR1-like [K04958]
- 139365174: actin, non-muscle 6.2 [K05692]
- 139365175: actin, non-muscle 6.2 [K05692]
- 139365268: actin, cytoplasmic 1 [K05692]
- 139365269: actin, cytoplasmic 1-like [K05692]
- 139370025: actin, cytoplasmic 1-like [K05692]
- 139396190: actin, non-muscle 6.2 [K05692]
- 139396191: actin, non-muscle 6.2 isoform X1 [K05692]
- 139396949: actin, non-muscle 6.2 [K05692]
- 139396951: actin, non-muscle 6.2 [K05692]
- 139421675: actin, cytoplasmic 1 [K05692]
- 139424245: actin, cytoplasmic 1-like [K05692]
- 139374245: 1-phosphatidylinositol 4,5-bisphosphate phosphodiesterase beta-1-like [K05858; EC 3.1.4.11]
- 139378789: 1-phosphatidylinositol 4,5-bisphosphate phosphodiesterase beta-3-like isoform X1 [K05858; EC 3.1.4.11]
- 139383571: 1-phosphatidylinositol 4,5-bisphosphate phosphodiesterase beta-2-like [K05858; EC 3.1.4.11]
- 139383852: 1-phosphatidylinositol 4,5-bisphosphate phosphodiesterase beta-1-like [K05858; EC 3.1.4.11]
- 139399621: 1-phosphatidylinositol 4,5-bisphosphate phosphodiesterase beta-4-like [K05858; EC 3.1.4.11]
- 139407292: 1-phosphatidylinositol 4,5-bisphosphate phosphodiesterase beta-1-like isoform X1 [K05858; EC 3.1.4.11]
- 139407293: 1-phosphatidylinositol 4,5-bisphosphate phosphodiesterase beta-4-like isoform X1 [K05858; EC 3.1.4.11]
- 139415358: 1-phosphatidylinositol 4,5-bisphosphate phosphodiesterase beta-4-like isoform X1 [K05858; EC 3.1.4.11]
- 139415359: 1-phosphatidylinositol 4,5-bisphosphate phosphodiesterase beta-1-like isoform X1 [K05858; EC 3.1.4.11]
- 139415807: 1-phosphatidylinositol 4,5-bisphosphate phosphodiesterase beta-3-like [K05858; EC 3.1.4.11]
- myo3a (139367109): myosin-IIIa isoform X1 [K08834; EC 2.7.11.1]
- myo3b (139397992): myosin-IIIb isoform X1 [K08834; EC 2.7.11.1]
- 139376686: diacylglycerol lipase-beta [K13806; EC 3.1.1.116]
- 139381551: diacylglycerol lipase-beta-like [K13806; EC 3.1.1.116]
- 139384809: diacylglycerol lipase-alpha-like isoform X1 [K13806; EC 3.1.1.116]
- 139411557: diacylglycerol lipase-alpha-like [K13806; EC 3.1.1.116]
- 139372242: serine/threonine-protein phosphatase with EF-hands 1-like [K13807; EC 3.1.3.16]
- 139372833: serine/threonine-protein phosphatase with EF-hands 1-like [K13807; EC 3.1.3.16]
- 139408937: serine/threonine-protein phosphatase with EF-hands 2-like isoform X1 [K13807; EC 3.1.3.16]
- ppef2a (139411950): serine/threonine-protein phosphatase with EF-hands 2 [K13807; EC 3.1.3.16]

This pathway is Phototransduction - fly - Oncorhynchus clarkii lewisi (westslope cutthroat trout).
KEGG pathway ocla04745
Class: Organismal Systems > Sensory system
